Arginine biosynthesis - Nocardia wallacei
KEGG pathway nwl00220
Organism: Nocardia wallacei (Prokaryotes > Bacteria > Actinomycetota > Nocardia)
The steps and any description are KEGG's general ones. This genome's genes are matched to them by orthology.
Class: Metabolism > Amino acid metabolism

[Ornithine biosynthesis, glutamate => ornithine (module M00028, complete in this genome)]
Step 1: L-Glutamate => N-Acetyl-L-glutamate. Acetyl-CoA + L-Glutamate <=> CoA + N-Acetyl-L-glutamate (R00259, EC 2.3.1.1). Catalysed by amino-acid N-acetyltransferase: NWFMUON74_23170; glutamate N-acetyltransferase / amino-acid N-acetyltransferase: argJ (NWFMUON74_46290); N-acetylglutamate synthase: NWFMUON74_67280.
Step 2: N-Acetyl-L-glutamate => N-Acetyl-L-glutamate 5-phosphate. ATP + N-Acetyl-L-glutamate <=> ADP + N-Acetyl-L-glutamate 5-phosphate (R02649, EC 2.7.2.8). Catalysed by acetylglutamate kinase: argB (NWFMUON74_46280).
Step 3: N-Acetyl-L-glutamate 5-phosphate => N-Acetyl-L-glutamate 5-semialdehyde. N-Acetyl-L-glutamate 5-semialdehyde + Orthophosphate + NADP+ <=> N-Acetyl-L-glutamate 5-phosphate + NADPH + H+ (R03443, EC 1.2.1.38). Catalysed by N-acetyl-gamma-glutamyl-phosphate reductase: argC (NWFMUON74_46300).
Step 4: N-Acetyl-L-glutamate 5-semialdehyde => N-Acetylornithine. N-Acetylornithine + 2-Oxoglutarate <=> N-Acetyl-L-glutamate 5-semialdehyde + L-Glutamate (R02283, EC 2.6.1.11). Catalysed by acetylornithine/N-succinyldiaminopimelate aminotransferase: argD (NWFMUON74_46270).
Step 5: N-Acetylornithine <=> L-Ornithine. N-Acetylornithine + L-Glutamate <=> L-Ornithine + N-Acetyl-L-glutamate (R02282, EC 2.3.1.35). Catalysed by glutamate N-acetyltransferase / amino-acid N-acetyltransferase: argJ.

[Arginine biosynthesis, ornithine => arginine (module M00844, complete in this genome)]
Step 1: Carbamoyl phosphate + L-Ornithine => L-Citrulline. Carbamoyl phosphate + L-Ornithine <=> Orthophosphate + L-Citrulline (R01398, EC 2.1.3.3). Catalysed by ornithine carbamoyltransferase: argF (NWFMUON74_46260).
Step 2: L-Citrulline + L-Aspartate => N-(L-Arginino)succinate. ATP + L-Citrulline + L-Aspartate <=> AMP + Diphosphate + N-(L-Arginino)succinate (R01954, EC 6.3.4.5). Catalysed by argininosuccinate synthase: argG (NWFMUON74_46240).
Step 3: N-(L-Arginino)succinate => L-Arginine + Fumarate. N-(L-Arginino)succinate <=> Fumarate + L-Arginine (R01086, EC 4.3.2.1). Catalysed by argininosuccinate lyase: argH (NWFMUON74_46230).

[Ornithine-ammonia cycle (module M00978, partly present)]
Step 1: Ammonia => L-Glutamine. ATP + L-Glutamate + Ammonia <=> ADP + Orthophosphate + L-Glutamine (R00253, EC 6.3.1.2). Catalysed by glutamine synthetase: NWFMUON74_49560, glnA2 (NWFMUON74_49780).
Step 2: L-Glutamine => Carbamoyl phosphate. 2 ATP + L-Glutamine + HCO3- + H2O <=> 2 ADP + Orthophosphate + L-Glutamate + Carbamoyl phosphate (R00575, EC 6.3.5.5). Catalysed by carbamoyl-phosphate synthase large subunit: carB (NWFMUON74_30230); carbamoyl-phosphate synthase small subunit: carA (NWFMUON74_30220).
Step 3: Carbamoyl phosphate => L-Citrulline. Reaction R01398 (argF), as in step 1 of module M00844.
Step 4: L-Citrulline => N-(L-Arginino)succinate. Reaction R01954 (argG), as in step 2 of module M00844.
Step 5: N-(L-Arginino)succinate => L-Arginine. Reaction R01086 (argH), as in step 3 of module M00844.
Step 6: L-Arginine => CO2 + Ammonia. Reaction R13308. No gene is listed for this step.

[Further reactions]
* L-Glutamate <=> Ammonia. L-Glutamate + NAD+ + H2O <=> 2-Oxoglutarate + Ammonia + NADH + H+ (R00243, EC 1.4.1.2, 1.4.1.3). Catalysed by glutamate dehydrogenase (NAD(P)+): NWFMUON74_36310; glutamate dehydrogenase: gdh (NWFMUON74_50350), NWFMUON74_55330.
* L-Glutamate <=> Ammonia. L-Glutamate + NADP+ + H2O <=> 2-Oxoglutarate + Ammonia + NADPH + H+ (R00248, EC 1.4.1.3). Catalysed by glutamate dehydrogenase (NAD(P)+): NWFMUON74_36310.
* L-Arginine <=> L-Citrulline. L-Arginine + H2O <=> L-Citrulline + Ammonia (R00552, EC 3.5.3.6). Catalysed by arginine deiminase: arcA (NWFMUON74_09980).
* L-Glutamine => Ammonia. L-Glutamine + H2O <=> L-Glutamate + Ammonia (R00256, EC 3.5.1.2, 6.3.5.5). Catalysed by carbamoyl-phosphate synthase large subunit: carB; carbamoyl-phosphate synthase small subunit: carA; phosphoribosylformylglycinamidine synthase subunit PurQ / glutaminase: purL_1 (NWFMUON74_05770).
* Urea <=> Urea-1-carboxylate. ATP + Urea + HCO3- <=> ADP + Orthophosphate + Urea-1-carboxylate (R00774, EC 6.3.4.6). Catalysed by urea/guanidine carboxylase: NWFMUON74_63970.
* Urea-1-carboxylate => CO2. Urea-1-carboxylate + H2O <=> 2 CO2 + 2 Ammonia (R00005, EC 3.5.1.54). Catalysed by allophanate hydrolase: NWFMUON74_63980.
* Urea => Ammonia + HCO3-. Urea + 2 H2O <=> HCO3- + 2 Ammonia (R13420, EC 3.5.1.5). Catalysed by urease subunit alpha: ureC (NWFMUON74_42060); urease subunit beta: ureB (NWFMUON74_42070); urease subunit gamma: ureA (NWFMUON74_42080).
* 2-Oxoglutarate => L-Glutamate. L-Alanine + 2-Oxoglutarate <=> Pyruvate + L-Glutamate (R00258, EC 2.6.1.2). Catalysed by alanine-synthesizing transaminase: NWFMUON74_30160, NWFMUON74_68470.

[Modules complete in this genome]
* Ornithine biosynthesis, glutamate => ornithine (M00028)
* Arginine biosynthesis, ornithine => arginine (M00844)
